A KEGG organism pathway
Organism: Mucilaginibacter daejeonensis (Prokaryotes > Bacteria > Bacteroidota > Mucilaginibacter)
Genes are placed on KEGG's reference pathway by orthology. The organism may not use every step.

Reaction sequence 1 (genes listed for only part of it):
1) D-Glyceraldehyde 3-phosphate + Pyruvate <=> 1-Deoxy-D-xylulose 5-phosphate. Pyruvate + D-Glyceraldehyde 3-phosphate <=> 1-Deoxy-D-xylulose 5-phosphate + CO2 (R05636, EC 2.2.1.7). Catalysed by 1-deoxy-D-xylulose-5-phosphate synthase: dxs (LLH06_18515).
2) 1-Deoxy-D-xylulose 5-phosphate => 2-C-Methyl-D-erythritol 4-phosphate. 2-C-Methyl-D-erythritol 4-phosphate + NADP+ <=> 1-Deoxy-D-xylulose 5-phosphate + NADPH + H+ (R05688, EC 1.1.1.267). Catalysed by 1-deoxy-D-xylulose-5-phosphate reductoisomerase: LLH06_16320.
3) 2-C-Methyl-D-erythritol 4-phosphate => 4-(Cytidine 5'-diphospho)-2-C-methyl-D-erythritol. 2-C-Methyl-D-erythritol 4-phosphate + CTP <=> 4-(Cytidine 5'-diphospho)-2-C-methyl-D-erythritol + Diphosphate (R05633, EC 2.7.7.60). Catalysed by 2-C-methyl-D-erythritol 4-phosphate cytidylyltransferase: LLH06_06315.
4) 4-(Cytidine 5'-diphospho)-2-C-methyl-D-erythritol => 2-Phospho-4-(cytidine 5'-diphospho)-2-C-methyl-D-erythritol. 4-(Cytidine 5'-diphospho)-2-C-methyl-D-erythritol + ATP <=> 2-Phospho-4-(cytidine 5'-diphospho)-2-C-methyl-D-erythritol + ADP (R05634, EC 2.7.1.148). Catalysed by 4-diphosphocytidyl-2-C-methyl-D-erythritol kinase: ispE (LLH06_13795).
5) 2-Phospho-4-(cytidine 5'-diphospho)-2-C-methyl-D-erythritol => 2-C-Methyl-D-erythritol 2,4-cyclodiphosphate. 2-Phospho-4-(cytidine 5'-diphospho)-2-C-methyl-D-erythritol <=> 2-C-Methyl-D-erythritol 2,4-cyclodiphosphate + CMP (R05637, EC 4.6.1.12). Catalysed by 2-C-methyl-D-erythritol 2,4-cyclodiphosphate synthase: ispF (LLH06_18230).
6) 2-C-Methyl-D-erythritol 2,4-cyclodiphosphate => 1-Hydroxy-2-methyl-2-butenyl 4-diphosphate. 2-C-Methyl-D-erythritol 2,4-cyclodiphosphate + 2 Reduced ferredoxin <=> 1-Hydroxy-2-methyl-2-butenyl 4-diphosphate + H2O + 2 Oxidized ferredoxin (R08689, EC 1.17.7.1). Catalysed by (E)-4-hydroxy-3-methylbut-2-enyl-diphosphate synthase: ispG (LLH06_05525). Alternatively: 1-Hydroxy-2-methyl-2-butenyl 4-diphosphate + H2O + Oxidized flavodoxin <=> 2-C-Methyl-D-erythritol 2,4-cyclodiphosphate + Reduced flavodoxin (R10859, EC 1.17.7.3). Catalysed by (E)-4-hydroxy-3-methylbut-2-enyl-diphosphate synthase: ispG.
7) 1-Hydroxy-2-methyl-2-butenyl 4-diphosphate => Isopentenyl diphosphate. 1-Hydroxy-2-methyl-2-butenyl 4-diphosphate + 2 Reduced ferredoxin + 2 H+ <=> Isopentenyl diphosphate + 2 Oxidized ferredoxin + H2O (R05884, EC 1.17.7.4). Catalysed by 4-hydroxy-3-methylbut-2-en-1-yl diphosphate reductase: LLH06_20030.
8) Isopentenyl diphosphate <=> Dimethylallyl diphosphate. Reaction R01123. No gene is listed for this step.

Reaction sequence 2:
1) Dimethylallyl diphosphate + Isopentenyl diphosphate => Geranyl diphosphate. Dimethylallyl diphosphate + Isopentenyl diphosphate <=> Diphosphate + Geranyl diphosphate (R01658, EC 2.5.1.1). Catalysed by geranylgeranyl diphosphate synthase, type II: LLH06_09940.
2) Geranyl diphosphate + Isopentenyl diphosphate => trans,trans-Farnesyl diphosphate. Geranyl diphosphate + Isopentenyl diphosphate <=> Diphosphate + trans,trans-Farnesyl diphosphate (R02003, EC 2.5.1.10). Catalysed by geranylgeranyl diphosphate synthase, type II: LLH06_09940.
3) trans,trans-Farnesyl diphosphate + Isopentenyl diphosphate => Geranylgeranyl diphosphate. trans,trans-Farnesyl diphosphate + Isopentenyl diphosphate <=> Diphosphate + Geranylgeranyl diphosphate (R02061, EC 2.5.1.29). Catalysed by geranylgeranyl diphosphate synthase, type II: LLH06_09940.

Further reactions:
trans-Anhydromevalonate 5-phosphate => Isopentenyl phosphate. trans-Anhydromevalonate 5-phosphate <=> Isopentenyl phosphate + CO2 (R12895, EC 4.1.1.126). Catalysed by flavin prenyltransferase: LLH06_09135.
1-Hydroxy-2-methyl-2-butenyl 4-diphosphate => Dimethylallyl diphosphate. Dimethylallyl diphosphate + 2 Oxidized ferredoxin + H2O <=> 1-Hydroxy-2-methyl-2-butenyl 4-diphosphate + 2 Reduced ferredoxin + 2 H+ (R08210, EC 1.17.7.4). Catalysed by 4-hydroxy-3-methylbut-2-en-1-yl diphosphate reductase: LLH06_20030.
trans,trans-Farnesyl diphosphate => di-trans,poly-cis-Undecaprenyl diphosphate. trans,trans-Farnesyl diphosphate + 8 Isopentenyl diphosphate <=> di-trans,poly-cis-Undecaprenyl diphosphate + 8 Diphosphate (R06447, EC 2.5.1.31). Catalysed by undecaprenyl diphosphate synthase: LLH06_07185.
trans,trans-Farnesyl diphosphate => all-trans-Octaprenyl diphosphate. trans,trans-Farnesyl diphosphate + 5 Isopentenyl diphosphate <=> all-trans-Octaprenyl diphosphate + 5 Diphosphate (R09248, EC 2.5.1.90). Catalysed by octaprenyl-diphosphate synthase: LLH06_04395.

The pathway described above: Terpenoid backbone biosynthesis - Mucilaginibacter daejeonensis
KEGG pathway mdj00900
Class: Metabolism > Metabolism of terpenoids and polyketides

Terpenoids, also known as isoprenoids, are a large class of natural products consisting of isoprene (C5) units. There are two biosynthetic pathways, the mevalonate pathway and the non-mevalonate pathway or the MEP/DOXP pathway, for the terpenoid building blocks: isopentenyl diphosphate (IPP) and dimethylallyl diphosphate (DMAPP). The action of prenyltransferases then generates higher-order building blocks: geranyl diphosphate (GPP), farsenyl diphosphate (FPP), and geranylgeranyl diphosphate (GGPP), which are the precursors of monoterpenoids (C10), sesquiterpenoids (C15), and diterpenoids (C20), respectively. Condensation of these building blocks gives rise to the precursors of sterols (C30) and carotenoids (C40). The MEP/DOXP pathway is absent in higher animals and fungi, but in green plants the MEP/DOXP and mevalonate pathways co-exist in separate cellular compartments. The MEP/DOXP pathway, operating in the plastids, is responsible for the formation of essential oil monoterpenes and linalyl acetate, some sesquiterpenes, diterpenes, and carotenoids and phytol. The mevalonate pathway, operating in the cytosol, gives rise to triterpenes, sterols, and most sesquiterpenes.
